# Phenylalanine metabolism - Shewanella polaris
KEGG pathway spol00360
Organism: Shewanella polaris (Prokaryotes > Bacteria > other Gammaproteobacteria > Shewanella)
Projected from a reference pathway through KEGG orthologs, so not all of it need apply to this organism.
Class: Metabolism > Amino acid metabolism

Reactions:
  2-Hydroxy-2,4-pentadienoate => 4-Hydroxy-2-oxopentanoate. 2-Hydroxy-2,4-pentadienoate + H2O <=> 4-Hydroxy-2-oxopentanoate (R02601, EC 4.2.1.80). Catalysed by 2-keto-4-pentenoate hydratase: FH971_09565.
  Phenylpyruvate <=> L-Phenylalanine. L-Phenylalanine + 2-Oxoglutarate <=> Phenylpyruvate + L-Glutamate (R00694, EC 2.6.1.1, 2.6.1.57, 2.6.1.9). Catalysed by aspartate aminotransferase: FH971_09325; histidinol-phosphate aminotransferase: FH971_08465; aromatic-amino-acid transaminase: FH971_09800.
  Phenylpyruvate => 2-Hydroxyphenylacetate. Phenylpyruvate + Oxygen <=> 2-Hydroxyphenylacetate + CO2 (R01372, EC 1.13.11.27). Catalysed by 4-hydroxyphenylpyruvate dioxygenase: hppD (FH971_11620).
  2-Phenylacetamide => Phenylacetic acid. 2-Phenylacetamide + H2O <=> Phenylacetic acid + Ammonia (R02540, EC 3.5.1.4). Catalysed by amidase: FH971_08215.
  L-Phenylalanine => 2-Phenylacetamide. L-Phenylalanine + Oxygen <=> 2-Phenylacetamide + CO2 (R00698, EC 1.11.1.21). Catalysed by catalase-peroxidase: katG (FH971_10390).
  L-Phenylalanine => L-Tyrosine. Tetrahydrobiopterin + L-Phenylalanine + Oxygen <=> Dihydrobiopterin + L-Tyrosine + H2O (R01795, EC 1.14.16.1). Catalysed by phenylalanine-4-hydroxylase: FH971_13030.
